UMP biosynthesis via salvage pathway in Bradyrhizobium ivorense

Class: Pyrimidine metabolism. Proteins placed by automatic annotation (unreviewed entries).

Sub-pathway: UMP from uracil
Step 1 of 1: uracil phosphoribosyltransferase (EC 2.4.2.9). Genes: upp_1 (CI1B_12930, A0A508SWP1), upp_2 (CI1B_12960, A0A508SXI9)
  UMP + diphosphate = 5-phospho-alpha-D-ribose 1-diphosphate + uracil [RHEA:13017]
